Photosynthesis - Streptomyces boninensis TBRC7755
KEGG pathway sbon00195
Organism: Streptomyces boninensis TBRC7755
The steps and any description are KEGG's general ones. This genome's genes are matched to them by orthology.
Only part of this genome's gene assignments is listed here.
Class: Metabolism > Energy metabolism

Photosynthesis in green plants and specialized bacteria is the process of utilizing light energy to synthesize organic compounds from carbon dioxide and water. It consists of the light dependent part (light reaction) and the light independent part (dark reaction, carbon fixation). The light reaction takes place in thylakoid, a membrane-bound compartment inside chloroplasts and cyanobacteria. The light energy is used by photosystems I and II to generate proton motive force and reducing power (NADPH or NADH). The proton motive force is used by ATP synthase to generate ATP, essentially in the same way as the mitochondrial respiratory chain. The supplies of ATP and NAD(P)H are then used to fix carbon dioxide.

Genes:
  atpA (ACNNMR_30355): F-type H+/Na+-transporting ATPase subunit alpha [K02111; EC 7.1.2.2, 7.2.2.1]
  atpD (ACNNMR_30365): F-type H+/Na+-transporting ATPase subunit beta [K02112; EC 7.1.2.2, 7.2.2.1]

Modules complete in this genome:
  F-type ATPase, prokaryotes and chloroplasts (M00157)
